# Glycerophospholipid metabolism - Candidatus Ponderosibacter sp. Uisw_141_02
KEGG pathway pond00564
Organism: Candidatus Ponderosibacter sp. Uisw_141_02 (Prokaryotes > Bacteria > Alphaproteobacteria > Ponderosibacter)
Projected from a reference pathway through KEGG orthologs, so not all of it need apply to this organism.
Only part of this genome's gene assignments is listed here.
Class: Metabolism > Lipid metabolism

[Reactions]
* sn-Glycerol 3-phosphate <=> Glycerone phosphate. sn-Glycerol 3-phosphate + NAD+ <=> Glycerone phosphate + NADH + H+ (R00842, EC 1.1.1.94). Catalysed by glycerol-3-phosphate dehydrogenase (NAD(P)+): ABXT40_00220.
* sn-Glycerol 3-phosphate <=> Glycerone phosphate. sn-Glycerol 3-phosphate + NADP+ <=> Glycerone phosphate + NADPH + H+ (R00844, EC 1.1.1.94). Catalysed by glycerol-3-phosphate dehydrogenase (NAD(P)+): ABXT40_00220.
* CDP-diacylglycerol => Phosphatidylglycerophosphate. CDP-diacylglycerol + sn-Glycerol 3-phosphate <=> CMP + Phosphatidylglycerophosphate (R01801, EC 2.7.8.5). Catalysed by CDP-diacylglycerol---glycerol-3-phosphate 3-phosphatidyltransferase: pgsA (ABXT40_02600).
